# Insulin resistance - Rhinolophus hipposideros (lesser horseshoe bat)
KEGG pathway rhii04931
Organism: Rhinolophus hipposideros (lesser horseshoe bat) (Eukaryotes > Animals > Mammals > Chiroptera)
Derived from the reference map by orthology, which does not show that the pathway is active here.
Only part of this genome's gene assignments is listed here.
Class: Human Diseases > Endocrine and metabolic disease

Insulin resistance is a condition where cells become resistant to the effects of insulin. It is often found in people with health disorders, including obesity, type 2 diabetes mellitus, non-alcoholic fatty liver disease, and cardiovascular diseases. In this diagram multiple mechanisms underlying insulin resistance are shown: (a) increased phosphorylation of IRS (insulin receptor substrate) protein through serine/threonine kinases, such as JNK1 and IKKB, and protein kinase C, (b) increased IRS-1 proteasome degradation via mTOR signaling pathway, (c) decreased activation of signaling molecules including PI3K and AKT, (d) increase in activity of phosphatases including PTPs, PTEN, and PP2A. Regulatory actions such as oxidative stress, mitochondrial dysfunction, accumulation of intracellular lipid derivatives (diacylglycrol and ceramides), and inflammation (via IL-6 and TNFA) contribute to these mechanisms. Consequently, insulin resistance causes reduced GLUT4 translocation, resulting in glucose takeup and glycogen synthesis in skeletal muscle as well as increased hepatic gluconeogenesis and decreased glycogen synthesis in liver. At the bottom of the diagram, interplay between O-GlcNAcylation and serine/threonine phosphorylation is shown. Studies suggested that elevated O-GlcNAc level was correlated to high glucose-induced insulin resistance. Donor UDP-GlcNAc is induced through hexosamine biosynthesis pathway and added to proteins by O-GlcNAc transferase. Elevation of O-GlcNAc modification alters phosphorylation and function of key insulin signaling proteins including IRS-1, PI3K, PDK1, Akt and other transcription factor and cofactors, resulting in the attenuation of insulin signaling cascade.

Interactions and regulation (reference wiring, genes placed by orthology)
* PTPN1 group (PTPN1, PTPN11, PTPRF, LOC308501149) inhibits IRS1 by dephosphorylation.
* IRS1 activates PIK3CA group (PIK3CA, PIK3CD, PIK3CB, PIK3R1, PIK3R2, LOC308500685).
* INS indirectly activates RPS6KA2 group (RPS6KA2, RPS6KA6, RPS6KA3, RPS6KA1).
* Nitric oxide inhibits IRS1.
* MTOR activates RPS6KB1/RPS6KB2 by phosphorylation.
* RPS6KB1/RPS6KB2 inhibits IRS1 by phosphorylation.
* PRKAB2 group (PRKAB2, PRKAB1, PRKAG2, PRKAG3, PRKAG1) inhibits ACACB by phosphorylation.
* Malonyl-CoA inhibits CPT1B.
* N-Acylsphingosine activates PRKCQ/PRKCB/PRKCD and PTPA.
* PRKCQ/PRKCB/PRKCD inhibits IRS1 by phosphorylation.
* PTPA inhibits AKT2/AKT3/AKT1 by dephosphorylation.
* INS indirectly activates NR1H3 and SREBF1.
* NR1H3 indirectly activates SREBF1.
* SREBF1 induces expression of ACACB.
* D-Fructose indirectly activates MLX/MLXIP/MLXIPL.
* MLX/MLXIP/MLXIPL induces expression of ACACB.
* D-Glucose acts indirectly on PTPA.
* PTPA activates MLX/MLXIP/MLXIPL by dephosphorylation.
* FOXO1 induces expression of G6PC3/G6PC1/G6PC2.
* G6PC3/G6PC1/G6PC2 indirectly activates D-Glucose.
* Diacylglycerol activates PRKCE and IKBKB.
* PRKCE activates MAPK9/MAPK10/MAPK8.
* IRS1 activates PIK3CA group by phosphorylation.
* PIK3CA group activates Phosphatidylinositol-3,4,5-trisphosphate.
* Phosphatidylinositol-3,4,5-trisphosphate activates PDPK1.
* PDPK1 activates AKT2/AKT3/AKT1 by phosphorylation.
* AKT2/AKT3/AKT1 inhibits GSK3B and FOXO1 by phosphorylation.
* PTEN inhibits Phosphatidylinositol-3,4,5-trisphosphate by dephosphorylation.
* CRTC2 activates CREB1 group (CREB1, CREB3L4, CREB3L2, CREB3L1, CREB3, CREB3L3, CREB5).
* CREB1 group indirectly activates PPARGC1A.
* IL6 indirectly activates STAT3.
* STAT3 induces expression of SOCS3.
* SOCS3 indirectly inhibits IRS1.
* TNF activates TNFRSF1A.
* TNFRSF1A indirectly activates MAPK9/MAPK10/MAPK8 and IKBKB.
* IKBKB phosphorylates NFKBIA.
* IKBKB inhibits IRS1 by phosphorylation.
* NFKBIA dissociates from NFKB1/RELA.
* NFKB1/RELA induces expression of IL6 and TNF.
* MAPK9/MAPK10/MAPK8 inhibits IRS1 by phosphorylation.
* SOCS3 acts indirectly on SREBF1.
* SOCS3 inhibits IRS1.
* IRS1 activates PIK3CA group.

Genes
* PIK3CA (308489018): phosphatidylinositol-4,5-bisphosphate 3-kinase catalytic subunit alpha/beta/delta [K00922; EC 2.7.1.153]
* PIK3CD (308501275): phosphatidylinositol-4,5-bisphosphate 3-kinase catalytic subunit alpha/beta/delta [K00922; EC 2.7.1.153]
* PIK3CB (308507213): phosphatidylinositol-4,5-bisphosphate 3-kinase catalytic subunit alpha/beta/delta [K00922; EC 2.7.1.153]
* G6PC3 (308488923): glucose-6-phosphatase [K01084; EC 3.1.3.9]
* G6PC1 (308488958): glucose-6-phosphatase [K01084; EC 3.1.3.9]
* G6PC2 (308498925): glucose-6-phosphatase [K01084; EC 3.1.3.9]
* PTEN (308508443): phosphatidylinositol-3,4,5-trisphosphate 3-phosphatase and dual-specificity protein phosphatase PTEN [K01110; EC 3.1.3.16, 3.1.3.48, 3.1.3.67]
* ACACB (308492445): acetyl-CoA carboxylase / biotin carboxylase 2 [K01946; EC 6.4.1.2, 6.3.4.14, 2.1.3.15]
* NFKB1 (308496654): nuclear factor NF-kappa-B p105 subunit [K02580]
* PIK3R1 (308499960): phosphoinositide-3-kinase regulatory subunit alpha/beta/delta [K02649]
* LOC308500685 (308500685): phosphoinositide-3-kinase regulatory subunit alpha/beta/delta [K02649]
* PIK3R2 (308509166): phosphoinositide-3-kinase regulatory subunit alpha/beta/delta [K02649]
* GSK3B (308504421): glycogen synthase kinase 3 beta [K03083; EC 2.7.11.26]
* TNF (308492144): tumor necrosis factor superfamily, member 2 [K03156]
* TNFRSF1A (308502222): tumor necrosis factor receptor superfamily member 1A [K03158]
* RPS6KA2 (308491810): ribosomal protein S6 kinase alpha-1/2/3/6 [K04373; EC 2.7.11.1]
* RPS6KA6 (308494273): ribosomal protein S6 kinase alpha-1/2/3/6 [K04373; EC 2.7.11.1]
* RPS6KA3 (308494924): ribosomal protein S6 kinase alpha-1/2/3/6 [K04373; EC 2.7.11.1]
* RPS6KA1 (308500395): ribosomal protein S6 kinase alpha-1/2/3/6 [K04373; EC 2.7.11.1]
* MAPK9 (308491899): mitogen-activated protein kinase 8/9/10 (c-Jun N-terminal kinase) [K04440; EC 2.7.11.24]
* MAPK10 (308493796): mitogen-activated protein kinase 8/9/10 (c-Jun N-terminal kinase) [K04440; EC 2.7.11.24]
* MAPK8 (308508380): mitogen-activated protein kinase 8/9/10 (c-Jun N-terminal kinase) [K04440; EC 2.7.11.24]
* AKT2 (308490466): RAC serine/threonine-protein kinase [K04456; EC 2.7.11.1]
* AKT3 (308493304): RAC serine/threonine-protein kinase [K04456; EC 2.7.11.1]
* AKT1 (308497689): RAC serine/threonine-protein kinase [K04456; EC 2.7.11.1]
* INS (308504017): insulin [K04526]
* RPS6KB1 (308488818): ribosomal protein S6 kinase beta [K04688; EC 2.7.11.1]
* RPS6KB2 (308504370): ribosomal protein S6 kinase beta [K04688; EC 2.7.11.1]
* STAT3 (308488292): signal transducer and activator of transcription 3 [K04692]
* SOCS3 (308488237): suppressor of cytokine signaling 3 [K04696]
* NFKBIA (308497343): NF-kappa-B inhibitor alpha [K04734]
* RELA (308504232): transcription factor p65 [K04735]
* IL6 (308510498): interleukin 6 [K05405]
* PTPRF (308500313): receptor-type tyrosine-protein phosphatase F [K05695; EC 3.1.3.48]
* PTPN1 (308490832): tyrosine-protein phosphatase non-receptor type 1 [K05696; EC 3.1.3.48]
* CREB1 (308498640): cyclic AMP-responsive element-binding protein 1 [K05870]
* PRKCD (308507757): novel protein kinase C delta type [K06068; EC 2.7.11.13]
* CD36 (308510144): CD36 antigen [K06259]
* PDPK1 (308493415): 3-phosphoinositide dependent protein kinase-1 [K06276; EC 2.7.11.1]
* SLC2A4 (308489084): MFS transporter, SP family, solute carrier family 2 (facilitated glucose transporter), member 4 [K07191]
* SREBF1 (308489064): sterol regulatory element-binding transcription factor 1 [K07197]
* PRKAB2 (308487833): 5'-AMP-activated protein kinase, regulatory beta subunit [K07199]
* PRKAB1 (308492502): 5'-AMP-activated protein kinase, regulatory beta subunit [K07199]
* PRKAG2 (308492747): 5'-AMP-activated protein kinase, regulatory gamma subunit [K07200]
* PRKAG3 (308498779): 5'-AMP-activated protein kinase, regulatory gamma subunit [K07200]
* PRKAG1 (308502737): 5'-AMP-activated protein kinase, regulatory gamma subunit [K07200]
* FOXO1 (308496339): forkhead box protein O1 [K07201]
* PPARGC1A (308497441): alpha peroxisome proliferator-activated receptor gamma coactivator 1-alpha [K07202]
* MTOR (308501156): serine/threonine-protein kinase mTOR [K07203; EC 2.7.11.1]
* IKBKB (308497013): inhibitor of nuclear factor kappa-B kinase subunit beta [K07209; EC 2.7.11.10]
* PTPN11 (308492214): tyrosine-protein phosphatase non-receptor type 11 [K07293; EC 3.1.3.48]
* LOC308501149 (308501149): tyrosine-protein phosphatase non-receptor type 11 [K07293; EC 3.1.3.48]
* SLC2A1 (308500446): MFS transporter, SP family, solute carrier family 2 (facilitated glucose transporter), member 1 [K07299]
* NR1H3 (308503107): liver X receptor alpha [K08536]
* SLC27A4 (308505483): solute carrier family 27 (fatty acid transporter), member 1/4 [K08745; EC 6.2.1.-]
* SLC27A1 (308509562): solute carrier family 27 (fatty acid transporter), member 1/4 [K08745; EC 6.2.1.-]
* SLC27A2 (308498242): solute carrier family 27 (fatty acid transporter), member 2 [K08746; EC 6.2.1.-, 6.2.1.3]
* CREB5 (308510290): cyclic AMP-responsive element-binding protein 5 [K09047]
* CREB3L4 (308487917): cyclic AMP-responsive element-binding protein 3 [K09048]
* CREB3L2 (308493079): cyclic AMP-responsive element-binding protein 3 [K09048]
* CREB3L1 (308503642): cyclic AMP-responsive element-binding protein 3 [K09048]
* CREB3 (308504621): cyclic AMP-responsive element-binding protein 3 [K09048]
* CREB3L3 (308509144): cyclic AMP-responsive element-binding protein 3 [K09048]
* MLX (308488073): MAX-like protein X [K09113]
* MLXIP (308492150): MAX-like protein X [K09113]
* MLXIPL (308500205): MAX-like protein X [K09113]
* IRS1 (308499154): insulin receptor substrate 1 [K16172]
* CRTC2 (308487094): CREB-regulated transcription coactivator 2 [K16333]
* PTPA (308505392): serine/threonine-protein phosphatase 2A activator [K17605]
* TBC1D4 (308496382): TBC1 domain family member 4 [K17902]
* PRKCE (308505956): novel protein kinase C epsilon type [K18050; EC 2.7.11.13]
* PRKCQ (308499961): novel protein kinase C theta type [K18052; EC 2.7.11.13]
* CPT1B (308502866): carnitine O-palmitoyltransferase 1, muscle isoform [K19523; EC 2.3.1.21]
* PRKCB (308493456): classical protein kinase C beta type [K19662; EC 2.7.11.13]
